# Coenzyme metabolism > FMN/FAD biosynthesis > pyrimidine deaminase (PyrD)

Organism: Micromonas commoda
Source: MapMan bin assignment (PLAZA 5.0)

Genes assigned to this bin (1):
- MCO15G184

Identifier: 7.10.4
Parent bin: Coenzyme metabolism > FMN/FAD biosynthesis
